# Inositol phosphate metabolism - Pseudomonas corrugata
KEGG pathway pcg00562
Organism: Pseudomonas corrugata (Prokaryotes > Bacteria > other Gammaproteobacteria > Pseudomonas)
Genes are placed on KEGG's reference pathway by orthology. The organism may not use every step.
Only part of this genome's gene assignments is listed here.
Class: Metabolism > Carbohydrate metabolism

Reactions:
  1D-myo-Inositol 3-phosphate => myo-Inositol. 1D-myo-Inositol 3-phosphate + H2O <=> myo-Inositol + Orthophosphate (R01187, EC 3.1.3.25). Catalysed by myo-inositol-1(or 4)-monophosphatase: AXG94_20520.
  Inositol 1-phosphate => myo-Inositol. Inositol 1-phosphate + H2O <=> myo-Inositol + Orthophosphate (R01185, EC 3.1.3.25). Catalysed by myo-inositol-1(or 4)-monophosphatase: AXG94_20520.
  myo-Inositol <=> 2,4,6/3,5-Pentahydroxycyclohexanone. myo-Inositol + NAD+ <=> 2,4,6/3,5-Pentahydroxycyclohexanone + NADH + H+ (R01183, EC 1.1.1.18). Catalysed by myo-inositol 2-dehydrogenase / D-chiro-inositol 1-dehydrogenase: AXG94_04345, AXG94_26440.
  3-Oxopropanoate => Acetyl-CoA. 3-Oxopropanoate + CoA + NAD+ <=> Acetyl-CoA + CO2 + NADH + H+ (R00705, EC 1.2.1.18, 1.2.1.27). Catalysed by malonate-semialdehyde dehydrogenase (acetylating) / methylmalonate-semialdehyde dehydrogenase: AXG94_00175, AXG94_18605, AXG94_18670.
  3-Oxopropanoate => Acetyl-CoA. 3-Oxopropanoate + CoA + NADP+ <=> Acetyl-CoA + CO2 + NADPH + H+ (R00706, EC 1.2.1.18). Catalysed by malonate-semialdehyde dehydrogenase (acetylating) / methylmalonate-semialdehyde dehydrogenase: AXG94_00175, AXG94_18605, AXG94_18670.
  Glycerone phosphate => D-Glyceraldehyde 3-phosphate. D-Glyceraldehyde 3-phosphate <=> Glycerone phosphate (R01015, EC 5.3.1.1). Catalysed by triosephosphate isomerase (TIM): AXG94_19420.
  myo-Inositol 4-phosphate => myo-Inositol. myo-Inositol 4-phosphate + H2O <=> myo-Inositol + Orthophosphate (R01186, EC 3.1.3.25). Catalysed by myo-inositol-1(or 4)-monophosphatase: AXG94_20520.
  1D-chiro-Inositol <=> 1-Keto-D-chiro-inositol. 1D-chiro-Inositol + NAD+ <=> 1-Keto-D-chiro-inositol + NADH + H+ (R09951, EC 1.1.1.369). Catalysed by myo-inositol 2-dehydrogenase / D-chiro-inositol 1-dehydrogenase: AXG94_04345, AXG94_26440.
